Clusters of the STRING functional association network
Organism: Chara braunii
Each line gives the genes, then the name.

CBR_g18628, CBR_g3332, CBR_g17096, CBR_g19288, CBR_g22297, CBR_g31583, CBR_g44396, CBR_g48044, CBR_g48477, CBR_g49211 -> PRC1 complex, and Harbinger transposase-derived nuclease domain
CBR_g18628, CBR_g3332, CBR_g17096, CBR_g19288, CBR_g49211 -> PRC1 complex, and Harbinger transposase-derived nuclease domain
CBR_g77216, CBR_g29386, CBR_g50742, CBR_g50730, CBR_g8760, CBR_g12312, CBR_g34983, CBR_g36644, CBR_g42047, CBR_g48763 -> PRC1 complex, and Harbinger transposase-derived nuclease domain
CBR_g50742, CBR_g8760, CBR_g12312, CBR_g36644, CBR_g42047 -> Harbinger transposase-derived nuclease domain
CBR_g330, CBR_g337, CBR_g11886, CBR_g12445, CBR_g30327, CBR_g31755, CBR_g34302, CBR_g36969, CBR_g39677, CBR_g40877, CBR_g46722, CBR_g50026, CBR_g55408, CBR_g74657, CBR_g78854, CBR_g3104, CBR_g3286, CBR_g6457, CBR_g6466, CBR_g8125, CBR_g16124, CBR_g17014, CBR_g17830, CBR_g17818, CBR_g17925, CBR_g19030, CBR_g19154, CBR_g19282, CBR_g26234, CBR_g28079, CBR_g29523, CBR_g30493, CBR_g31447, CBR_g31379, CBR_g31809, CBR_g32488, CBR_g34637, CBR_g34797, CBR_g34897, CBR_g36653, CBR_g37434, CBR_g39448, CBR_g39558, CBR_g39525, CBR_g39777, CBR_g39869, CBR_g40110, CBR_g40725, CBR_g41056, CBR_g45575, CBR_g45577, CBR_g45857, CBR_g46284, CBR_g49277, CBR_g50199, CBR_g50608, CBR_g51255, CBR_g52194, CBR_g54645 -> FCERI mediated MAPK activation
CBR_g330, CBR_g337, CBR_g11886, CBR_g12445, CBR_g30327, CBR_g31755, CBR_g36969, CBR_g40877, CBR_g46722, CBR_g55408, CBR_g74657, CBR_g78854, CBR_g3104, CBR_g3286, CBR_g6457, CBR_g6466, CBR_g8125, CBR_g16124, CBR_g17014, CBR_g17830, CBR_g17818, CBR_g17925, CBR_g19030, CBR_g19154, CBR_g19282, CBR_g26234, CBR_g28079, CBR_g29523, CBR_g30493, CBR_g31447, CBR_g31379, CBR_g31809, CBR_g32488, CBR_g34637, CBR_g34797, CBR_g34897, CBR_g36653, CBR_g37434, CBR_g39448, CBR_g39558, CBR_g39777, CBR_g39869, CBR_g40110, CBR_g40725, CBR_g41056, CBR_g45575, CBR_g45577, CBR_g45857, CBR_g46284, CBR_g49277, CBR_g50199, CBR_g50608, CBR_g51255, CBR_g54645 -> FCERI mediated MAPK activation
CBR_g330, CBR_g337, CBR_g11886, CBR_g12445, CBR_g30327, CBR_g31755, CBR_g36969, CBR_g55408, CBR_g74657, CBR_g78854, CBR_g3104, CBR_g3286, CBR_g6457, CBR_g6466, CBR_g8125, CBR_g16124, CBR_g17014, CBR_g17830, CBR_g17818, CBR_g17925, CBR_g19030, CBR_g19154, CBR_g19282, CBR_g26234, CBR_g28079, CBR_g29523, CBR_g30493, CBR_g31447, CBR_g31379, CBR_g31809, CBR_g32488, CBR_g34637, CBR_g34797, CBR_g34897, CBR_g39448, CBR_g39777, CBR_g39869, CBR_g40110, CBR_g40725, CBR_g41056, CBR_g45575, CBR_g45577, CBR_g45857, CBR_g46284, CBR_g49277, CBR_g50199, CBR_g50608, CBR_g51255, CBR_g54645 -> FCERI mediated MAPK activation
CBR_g330, CBR_g11886, CBR_g30327, CBR_g31755, CBR_g36969, CBR_g55408, CBR_g74657, CBR_g78854, CBR_g3104, CBR_g3286, CBR_g6457, CBR_g6466, CBR_g8125, CBR_g16124, CBR_g17014, CBR_g17830, CBR_g17925, CBR_g19154, CBR_g19282, CBR_g26234, CBR_g29523, CBR_g30493, CBR_g31447, CBR_g31379, CBR_g31809, CBR_g32488, CBR_g34637, CBR_g34797, CBR_g34897, CBR_g39448, CBR_g39777, CBR_g39869, CBR_g40110, CBR_g40725, CBR_g41056, CBR_g45575, CBR_g45577, CBR_g45857, CBR_g46284, CBR_g49277, CBR_g50199, CBR_g50608, CBR_g51255, CBR_g54645 -> FCERI mediated MAPK activation
CBR_g330, CBR_g11886, CBR_g31755, CBR_g36969, CBR_g55408, CBR_g74657, CBR_g78854, CBR_g3104, CBR_g3286, CBR_g6457, CBR_g6466, CBR_g8125, CBR_g17014, CBR_g17830, CBR_g17925, CBR_g19154, CBR_g19282, CBR_g29523, CBR_g30493, CBR_g31447, CBR_g31379, CBR_g31809, CBR_g32488, CBR_g34637, CBR_g34797, CBR_g34897, CBR_g39448, CBR_g39777, CBR_g39869, CBR_g40725, CBR_g41056, CBR_g45577, CBR_g45857, CBR_g46284, CBR_g49277, CBR_g50199, CBR_g50608, CBR_g51255, CBR_g54645 -> FCERI mediated MAPK activation
CBR_g330, CBR_g11886, CBR_g31755, CBR_g36969, CBR_g55408, CBR_g74657, CBR_g3104, CBR_g6457, CBR_g6466, CBR_g8125, CBR_g17830, CBR_g19154, CBR_g19282, CBR_g30493, CBR_g31447, CBR_g31379, CBR_g31809, CBR_g32488, CBR_g34797, CBR_g34897, CBR_g39448, CBR_g39777, CBR_g39869, CBR_g41056, CBR_g45577, CBR_g45857, CBR_g46284, CBR_g49277, CBR_g50199, CBR_g54645 -> FCERI mediated MAPK activation
CBR_g330, CBR_g11886, CBR_g31755, CBR_g36969, CBR_g55408, CBR_g3104, CBR_g6457, CBR_g6466, CBR_g8125, CBR_g17830, CBR_g19154, CBR_g19282, CBR_g30493, CBR_g31447, CBR_g31379, CBR_g32488, CBR_g39869, CBR_g41056, CBR_g45577, CBR_g45857, CBR_g46284, CBR_g49277, CBR_g50199, CBR_g54645 -> FCERI mediated MAPK activation
CBR_g330, CBR_g11886, CBR_g36969, CBR_g55408, CBR_g6457, CBR_g6466, CBR_g17830, CBR_g19154, CBR_g19282, CBR_g30493, CBR_g31447, CBR_g31379, CBR_g39869, CBR_g41056, CBR_g45577, CBR_g46284, CBR_g49277, CBR_g50199, CBR_g54645 -> FCERI mediated MAPK activation
CBR_g11886, CBR_g36969, CBR_g55408, CBR_g17830, CBR_g19282, CBR_g31447, CBR_g31379, CBR_g41056, CBR_g45577, CBR_g50199 -> FCERI mediated MAPK activation
CBR_g11886, CBR_g17830, CBR_g19282, CBR_g41056, CBR_g50199 -> FCERI mediated MAPK activation
CBR_g36969, CBR_g55408, CBR_g31447, CBR_g31379, CBR_g45577 -> FCERI mediated MAPK activation
CBR_g6457, CBR_g19154, CBR_g30493, CBR_g46284, CBR_g49277, CBR_g54645 -> FCERI mediated MAPK activation
CBR_g78854, CBR_g17014, CBR_g17925, CBR_g29523, CBR_g34637, CBR_g40725, CBR_g50608, CBR_g51255 -> FCERI mediated MAPK activation
CBR_g30327, CBR_g16124, CBR_g26234, CBR_g40110, CBR_g45575 -> FCERI mediated MAPK activation
CBR_g40877, CBR_g46722, CBR_g36653, CBR_g37434, CBR_g39558 -> FCERI mediated MAPK activation
CBR_g11885, CBR_g6414, CBR_g37399, CBR_g40088, CBR_g40644 -> Mixed, incl. TLC domain, and Cell fate specification
CBR_g38515, CBR_g26099, CBR_g78846, CBR_g987, CBR_g3817, CBR_g3899, CBR_g8982, CBR_g17653, CBR_g19594, CBR_g21168, CBR_g23855, CBR_g29285, CBR_g31591, CBR_g32021, CBR_g34817, CBR_g38003, CBR_g39065, CBR_g39415, CBR_g40028, CBR_g40044, CBR_g47096, CBR_g52624, CBR_g58153 -> FCERI mediated MAPK activation
CBR_g38515, CBR_g78846, CBR_g987, CBR_g3817, CBR_g3899, CBR_g8982, CBR_g19594, CBR_g21168, CBR_g31591, CBR_g32021, CBR_g38003, CBR_g39065, CBR_g39415, CBR_g40028, CBR_g40044, CBR_g47096, CBR_g52624, CBR_g58153 -> FCERI mediated MAPK activation
CBR_g38515, CBR_g987, CBR_g3899, CBR_g8982, CBR_g21168, CBR_g32021, CBR_g38003, CBR_g39065, CBR_g39415, CBR_g40028, CBR_g47096, CBR_g52624, CBR_g58153 -> FCERI mediated MAPK activation
CBR_g987, CBR_g3899, CBR_g8982, CBR_g40028, CBR_g52624 -> Harbinger transposase-derived nuclease domain
CBR_g38515, CBR_g21168, CBR_g39415, CBR_g47096, CBR_g58153 -> FCERI mediated MAPK activation
CBR_g19352, CBR_g34956, CBR_g37634, CBR_g49593, CBR_g50250 -> Harbinger transposase-derived nuclease domain
CBR_g45701, CBR_g4514, CBR_g17090, CBR_g17172, CBR_g36670 -> Mixed, incl. Regeneration, and Regulation of proton transport
CBR_g51501, CBR_g51503, CBR_g16823, CBR_g26276, CBR_g37636, CBR_g48158, CBR_g48160, CBR_g48396 -> SOUL heme-binding protein, and ACT domain-containing protein ACR1-12
CBR_g24298, CBR_g24296, CBR_g8633, CBR_g19207, CBR_g40863, CBR_g70745, CBR_g8311, CBR_g8751, CBR_g21938, CBR_g23889 -> Mixed, incl. S-adenosyl-L-methionine transport, and Phosphatidic acid phosphatase type 2/haloperoxidase superfamily
CBR_g19207, CBR_g8311, CBR_g8751, CBR_g21938, CBR_g23889 -> Mixed, incl. Domain of unknown function (DUF1995), and Methyltransferase domain
CBR_g73591, CBR_g89002, CBR_g50015, CBR_g50020, CBR_g4769, CBR_g27981 -> Rhamnogalacturonan endolyase activity
CBR_g88344, CBR_g12508, CBR_g3574, CBR_g29510, CBR_g30178 -> Mixed, incl. Cellulose binding, type IV, and Stress responsive A/B Barrel Domain
CBR_g39642, CBR_g740, CBR_g1015, CBR_g10781, CBR_g42083, CBR_g42097 -> Mixed, incl. Regulation of MAP kinase activity, and G8 domain
CBR_g74674, CBR_g37645, CBR_g48620, CBR_g48838, CBR_g51401 -> Uncharacterized
CBR_g19196, CBR_g19197, CBR_g19198, CBR_g28795, CBR_g38761 -> Glycosyl hydrolase family 46
CBR_g24251, CBR_g32186, CBR_g5686, CBR_g16035, CBR_g22351, CBR_g22350, CBR_g22349, CBR_g38100, CBR_g39267, CBR_g57845, CBR_g61481, CBR_g3771, CBR_g3770, CBR_g10925, CBR_g11181, CBR_g12035, CBR_g11987, CBR_g12050, CBR_g12873, CBR_g13053, CBR_g16861, CBR_g16886, CBR_g17713, CBR_g17844, CBR_g17954, CBR_g17942, CBR_g19012, CBR_g21745, CBR_g21244, CBR_g22930, CBR_g22947, CBR_g22920, CBR_g26207, CBR_g26249, CBR_g27961, CBR_g29565, CBR_g32000, CBR_g34531, CBR_g34534, CBR_g34538, CBR_g34886, CBR_g34879, CBR_g36665, CBR_g36663, CBR_g38176, CBR_g39827, CBR_g41394, CBR_g41409, CBR_g41771, CBR_g41810, CBR_g42040, CBR_g49538, CBR_g50391, CBR_g51415, CBR_g52126, CBR_g52674, CBR_g57644 -> Mixed, incl. MAPK cascade, and Small GTPase superfamily, ARF/SAR type
CBR_g24251, CBR_g32186, CBR_g5686, CBR_g16035, CBR_g22351, CBR_g22350, CBR_g22349, CBR_g38100, CBR_g39267, CBR_g57845, CBR_g61481, CBR_g3771, CBR_g3770, CBR_g10925, CBR_g11181, CBR_g12035, CBR_g12873, CBR_g13053, CBR_g16861, CBR_g16886, CBR_g17713, CBR_g17844, CBR_g17942, CBR_g21745, CBR_g21244, CBR_g22930, CBR_g22920, CBR_g26207, CBR_g26249, CBR_g27961, CBR_g29565, CBR_g32000, CBR_g34879, CBR_g36665, CBR_g36663, CBR_g39827, CBR_g41394, CBR_g41409, CBR_g41810, CBR_g42040, CBR_g49538, CBR_g50391, CBR_g51415, CBR_g52126, CBR_g57644 -> Mixed, incl. Small GTPase superfamily, ARF/SAR type, and Mind bomb, SH3 repeat domain
CBR_g24251, CBR_g5686, CBR_g16035, CBR_g22351, CBR_g22350, CBR_g22349, CBR_g39267, CBR_g57845, CBR_g61481, CBR_g10925, CBR_g11181, CBR_g12035, CBR_g12873, CBR_g13053, CBR_g16861, CBR_g16886, CBR_g17713, CBR_g21745, CBR_g21244, CBR_g22920, CBR_g26207, CBR_g26249, CBR_g27961, CBR_g29565, CBR_g32000, CBR_g34879, CBR_g36665, CBR_g36663, CBR_g39827, CBR_g41394, CBR_g41409, CBR_g42040, CBR_g49538, CBR_g50391, CBR_g51415, CBR_g52126 -> Mixed, incl. Mind bomb, SH3 repeat domain, and Small GTPase superfamily, ARF type
CBR_g16035, CBR_g22351, CBR_g22350, CBR_g22349, CBR_g39267, CBR_g61481, CBR_g11181, CBR_g12873, CBR_g13053, CBR_g16886, CBR_g17713, CBR_g21745, CBR_g26207, CBR_g26249, CBR_g29565, CBR_g34879, CBR_g36665, CBR_g36663, CBR_g39827, CBR_g41394, CBR_g41409, CBR_g42040, CBR_g49538, CBR_g51415, CBR_g52126 -> Mixed, incl. Mind bomb, SH3 repeat domain, and Protein TONSOKU
CBR_g16035, CBR_g22351, CBR_g39267, CBR_g61481, CBR_g11181, CBR_g12873, CBR_g13053, CBR_g16886, CBR_g17713, CBR_g21745, CBR_g26249, CBR_g29565, CBR_g34879, CBR_g36665, CBR_g36663, CBR_g41394, CBR_g41409, CBR_g49538, CBR_g52126 -> Mixed, incl. Protein TONSOKU, and Mind bomb, SH3 repeat domain
